L-kynurenine degradation in Tenacibaculum pelagium

Class: Amino-acid degradation. Proteins placed by automatic annotation (unreviewed entries).

Sub-pathway: L-alanine and anthranilate from L-kynurenine
Step 1 of 1: kynureninase (EC 3.7.1.3). Genes: kynU (H3Z83_08105, A0A839AMZ1)
  3-hydroxy-L-kynurenine + H2O = 3-hydroxyanthranilate + L-alanine + H(+) [RHEA:25143]
  L-kynurenine + H2O = anthranilate + L-alanine + H(+) [RHEA:16813]
